Pathway: Glycolysis / Gluconeogenesis - Plantibacter flavus
KEGG pathway pflu00010
Organism: Plantibacter flavus (Prokaryotes > Bacteria > Actinomycetota > Plantibacter)
Genes are placed on KEGG's reference pathway by orthology. The organism may not use every step.
Only part of this genome's gene assignments is listed here.
Class: Metabolism > Carbohydrate metabolism

[Reactions]
* alpha-D-Glucose => alpha-D-Glucose 6-phosphate. ATP + alpha-D-Glucose <=> ADP + alpha-D-Glucose 6-phosphate (R01786, EC 2.7.1.2). Catalysed by glucokinase: BWO91_02310, BWO91_10990, BWO91_17525.
* alpha-D-Glucose => alpha-D-Glucose 6-phosphate. Polyphosphate + alpha-D-Glucose <=> Polyphosphate + alpha-D-Glucose 6-phosphate (R02189, EC 2.7.1.63). Catalysed by polyphosphate glucokinase: BWO91_09765.
* D-Fructose 6-phosphate => D-Fructose 1,6-bisphosphate. ATP + D-Fructose 6-phosphate <=> ADP + D-Fructose 1,6-bisphosphate (R00756, EC 2.7.1.11). Catalysed by ATP-dependent phosphofructokinase / diphosphate-dependent phosphofructokinase: BWO91_12105.
* D-Fructose 1,6-bisphosphate <=> Glycerone phosphate + D-Glyceraldehyde 3-phosphate (R01068, EC 4.1.2.13). Catalysed by fructose-bisphosphate aldolase, class II: BWO91_07210.
* D-Glyceraldehyde 3-phosphate <=> 3-Phospho-D-glyceroyl phosphate. D-Glyceraldehyde 3-phosphate + Orthophosphate + NAD+ <=> 3-Phospho-D-glyceroyl phosphate + NADH + H+ (R01061, EC 1.2.1.12). Catalysed by glyceraldehyde 3-phosphate dehydrogenase (phosphorylating): BWO91_10470.
* [Dihydrolipoyllysine-residue acetyltransferase] S-acetyldihydrolipoyllysine <=> Acetyl-CoA + Enzyme N6-(dihydrolipoyl)lysine. Acetyl-CoA + Enzyme N6-(dihydrolipoyl)lysine <=> CoA + [Dihydrolipoyllysine-residue acetyltransferase] S-acetyldihydrolipoyllysine (R02569, EC 2.3.1.12). Catalysed by pyruvate dehydrogenase E2 component (dihydrolipoyllysine-residue acetyltransferase): BWO91_09820.
* Enzyme N6-(dihydrolipoyl)lysine <=> Enzyme N6-(lipoyl)lysine. Enzyme N6-(dihydrolipoyl)lysine + NAD+ <=> Enzyme N6-(lipoyl)lysine + NADH + H+ (R07618, EC 1.8.1.4). Catalysed by dihydrolipoyl dehydrogenase: BWO91_09825.
* beta-D-Glucose => beta-D-Glucose 6-phosphate. ATP + beta-D-Glucose <=> ADP + beta-D-Glucose 6-phosphate (R01600, EC 2.7.1.2). Catalysed by glucokinase: BWO91_02310, BWO91_10990, BWO91_17525.
* beta-D-Glucose => beta-D-Glucose 6-phosphate. Polyphosphate + beta-D-Glucose <=> Polyphosphate + beta-D-Glucose 6-phosphate (R02187, EC 2.7.1.63). Catalysed by polyphosphate glucokinase: BWO91_09765.
* D-Fructose 6-phosphate <=> D-Fructose 1,6-bisphosphate. Diphosphate + D-Fructose 6-phosphate <=> Orthophosphate + D-Fructose 1,6-bisphosphate (R00764, EC 2.7.1.90). Catalysed by ATP-dependent phosphofructokinase / diphosphate-dependent phosphofructokinase: BWO91_12105.
* Acetaldehyde <=> Acetate. Acetaldehyde + NAD+ + H2O <=> Acetate + NADH + H+ (R00710, EC 1.2.1.3). Catalysed by aldehyde dehydrogenase (NAD+): BWO91_12160.
* (S)-Lactate <=> Pyruvate. (S)-Lactate + NAD+ <=> Pyruvate + NADH + H+ (R00703, EC 1.1.1.27). Catalysed by L-lactate dehydrogenase: BWO91_18430.

[Modules complete in this genome]
* Glycolysis, core module involving three-carbon compounds (M00002)
* Gluconeogenesis, oxaloacetate => fructose-6P (M00003)
* Glycolysis (Embden-Meyerhof pathway), glucose => pyruvate (M00001)
